L-glutamate biosynthesis V

Organism: Brassica oleracea var. oleracea
Source: Boleracea_oleraceaCyc enzyme list, placed on PMN pathways by enzyme name (computationally predicted pathway/genome database)

Reaction steps:
1. 2 L-glutamate + 2 oxidized ferredoxin [iron-sulfur] cluster <=> 2-oxoglutarate + L-glutamine + 2 reduced ferredoxin [iron-sulfur] cluster + 2 H+ (EC 1.4.7.1; GLUTAMATE-SYNTHASE-FERREDOXIN-RXN)
   enzyme: glutamate dehydrogenase (ferredoxin), encoded by Bo9g181380, Bo4g190740, Bo3g035470

Genes (3): Bo9g181380, Bo4g190740, Bo3g035470

Identifier: PWY-4341
Pathway class: L-glutamate Biosynthesis
Evidence in the reference record: computational

Summary (from the reference record of this pathway):
Glutamate synthase (glutamine-oxoglutarate aminotransferase, GOGAT) is an important enzyme involved in ammonia (nitrogen) assimilation. Arabidopsis, like many other plants, has both NADH-dependent and Ferredoxin-dependent GOGAT (Fd-GOGAT). The ferredoxin-dependent GOGAT is the predominant form found in Arabidopsis. There are two genes in Arabidopsis encoding Fd-GOGAT. GLU1 is primarily expressed in the leaves and its expression is induced by light and sucrose, whereas GLU2 is preferentially expressed in roots. GLU1 plays a major role in assimilating the large amount of ammonia released from photorespiration and is also involved in primary nitrogen assimilation in leaves. GLU2 may be involved in primary nitrogen assimilation in roots.
